A KEGG organism pathway
Organism: Schizosaccharomyces pombe (fission yeast) (Eukaryotes > Fungi > Ascomycetes > Schizosaccharomycetes)
Projected from a reference pathway through KEGG orthologs, so not all of it need apply to this organism.

Reactions
- 3-Oxohexanoyl-CoA <=> Butanoyl-CoA + Acetyl-CoA. Acetyl-CoA + Butanoyl-CoA <=> CoA + 3-Oxohexanoyl-CoA (R01177, EC 2.3.1.9). Catalysed by acetyl-CoA C-acetyltransferase: erg10 (2540616).
- Acetoacetyl-CoA <=> Acetyl-CoA. 2 Acetyl-CoA <=> CoA + Acetoacetyl-CoA (R00238, EC 2.3.1.9). Catalysed by acetyl-CoA C-acetyltransferase: erg10.
- Hexadecanoic acid <=> Palmitoyl-CoA. ATP + Hexadecanoic acid + CoA <=> AMP + Palmitoyl-CoA + Diphosphate (R01280, EC 6.2.1.3). Catalysed by long-chain-fatty-acid---CoA ligase: lcf1 (2540731), lcf2 (2541350).
- Primary alcohol <=> Aldehyde. Primary alcohol + NAD+ <=> Aldehyde + NADH + H+ (R00623, EC 1.1.1.1). Catalysed by S-(hydroxymethyl)glutathione dehydrogenase / alcohol dehydrogenase: fmd3 (2538802), fmd1 (2540073); alcohol dehydrogenase, propanol-preferring: adh1 (2538902); alcohol dehydrogenase: adh4 (2542714).
- Aldehyde <=> Fatty acid. Aldehyde + NAD+ + H2O <=> Fatty acid + NADH + H+ (R00631, EC 1.2.1.3). Catalysed by aldehyde dehydrogenase (NAD+): atd1 (2542976), atd2 (2543659).

Compounds on the reference map, across all species
CoA; Acetyl-CoA; Aldehyde; Butanoyl-CoA; Palmitoyl-CoA; Fatty acid; Primary alcohol; Acyl-carrier protein; Hexadecanoic acid; Acetoacetyl-CoA; Reduced rubredoxin; Oxidized rubredoxin; Glutarate; Hexadecanal; Glutaryl-CoA; Long-chain fatty acid; 1-Hexadecanol; Crotonoyl-CoA; (S)-3-Hydroxybutanoyl-CoA; Alkane; Lauroyl-CoA; Octanoyl-CoA; Tetradecanoyl-CoA; L-Palmitoylcarnitine; 2-trans-Dodecenoyl-CoA; omega-Hydroxy fatty acid; (R)-3-Hydroxybutanoyl-CoA; alpha-Hydroxy fatty acid; (S)-3-Hydroxyhexadecanoyl-CoA; 3-Oxopalmitoyl-CoA; (S)-3-Hydroxytetradecanoyl-CoA; 3-Oxotetradecanoyl-CoA; (S)-3-Hydroxydodecanoyl-CoA; 3-Oxododecanoyl-CoA; (S)-Hydroxydecanoyl-CoA; 3-Oxodecanoyl-CoA; (S)-3-Hydroxyoctanoyl-CoA; 3-Oxooctanoyl-CoA; (S)-Hydroxyhexanoyl-CoA; 3-Oxohexanoyl-CoA; Hexanoyl-CoA; trans-Hex-2-enoyl-CoA; trans-Hexadec-2-enoyl-CoA; trans-Tetradec-2-enoyl-CoA; Decanoyl-CoA; trans-Dec-2-enoyl-CoA; trans-Oct-2-enoyl-CoA; trans,cis-Lauro-2,6-dienoyl-CoA; cis,cis-3,6-Dodecadienoyl-CoA; Long-chain acyl-[acyl-carrier protein]

The pathway described above: Fatty acid degradation - Schizosaccharomyces pombe (fission yeast)
KEGG pathway spo00071
Class: Metabolism > Lipid metabolism

Modules complete in this genome
- beta-Oxidation, acyl-CoA synthesis (M00086)

Related pathways
- Citrate cycle (TCA cycle); Fatty acid biosynthesis; Fatty acid elongation; Glycerolipid metabolism; Glyoxylate and dicarboxylate metabolism; Butanoate metabolism

References
- Parekh VR et al. N-Alkane oxidation enzymes of a pseudomonad. Appl Environ Microbiol 33:881-4 (1977) PMID:869535
